Organism: Acetobacter aceti. Proteins placed by automatic annotation (unreviewed entries).

Sub-pathway: L-cysteine from L-serine
Step 1 of 2: serine O-acetyltransferase (EC 2.3.1.30). Genes: A0U92_05930 (A0A1U9KF04), A0U92_08885 (A0A1U9KGE0)
  L-serine + acetyl-CoA = O-acetyl-L-serine + CoA [RHEA:24560]

Pathway: L-cysteine biosynthesis (amino-acid biosynthesis) in Acetobacter aceti.
